1,6-anhydro-N-acetylmuramate degradation in Rhizobium terricola

Class: Amino-sugar metabolism. Proteins placed by automatic annotation (unreviewed entries).

Member: anhydro-N-acetylmuramic acid kinase (EC 2.7.1.170). Genes: anmK (HHL25_06330, A0A7Y0AUI3)
  1,6-anhydro-N-acetyl-beta-muramate + ATP + H2O = N-acetyl-D-muramate 6-phosphate + ADP + H(+) [RHEA:24952]
